Gut microbiome atlas model msp_1607c: Reactions with no subsystem (part 1 of 2)
Organism: unclassified Olsenella (metagenomic species pangenome msp_1607c)
231 reactions.

reaction | equation | compartment | EC | gene rule | PMID
Raffinose:raffinose alpha-D-galactosyltransferase | 2 Melitose ⇌ Sucrose + 1F-alpha-D-Galactosylraffinose | cytosol | 2.4.1.166 | - | -
NADH:hydrogen-peroxide oxidoreductase | NADH + H2O2 + H+ → 2 H2O + NAD | cytosol | 1.11.1.1 | - | -
Triphosphate phosphohydrolase | Phosphate + PPi → H2O + Triphosphate | cytosol | 3.6.1.25, 3.6.1.1 | - | -
ATP:polyphosphate phosphotransferase | ADP + H+ + Triphosphate → ATP + PPi | cytosol | 2.7.4.1 | - | -
adenylate kinase (Inorganic triphosphate) | AMP + H+ + Triphosphate ⇌ ADP + PPi | cytosol | 2.7.4.3 | - | -
Adenosine 3',5'-bisphosphate 3'(2')-phosphohydrolase | H2O + Adenosine 3-5-bisphosphate → Phosphate + AMP + H+ | cytosol | 3.1.3.7 | - | -
S-Adenosyl-L-homocysteine aminohydrolase | NH3 + S-Inosyl-L-homocysteine → H2O + S-Adenosyl-homocysteine + H+ | cytosol | 3.5.4.28 | - | -
uroporphyrinogen methyltransferase | 2 S-Adenosyl-L-methionine + UroporphyrinogenIII ⇌ 2 S-Adenosyl-homocysteine + 4 H+ + Sirohydrochlorin | cytosol | 2.1.1.107 | - | -
sirohydrochlorin ferrochelatase | Fe2+ + Sirohydrochlorin ⇌ 2 H+ + Siroheme | cytosol | - | - | -
Biomass_Bacteria | 54.613 H2O + 59.98 ATP + 0.001787 NAD + 4.5e-05 NADH + 0.000335 NADPH + 0.000112 NADP + 0.000168 CoA + 0.01128 NH3 + 0.000223 FAD + 0.000223 Pyridoxal phosphate + 0.000223 S-Adenosyl-L-methionine + 0.000279 Acetyl-CoA + 0.2557 L-Glutamate + 0.000223 Heme + 0.003008 Mn2+ + 0.5953 Glycine + 0.003008 Zn2+ + 0.4991 L-Alanine + 0.2091 GTP + 0.3334 L-Lysine + 0.2342 L-Aspartate + 0.000223 GSH + 0.00376 Sulfate + 0.2874 L-Arginine + 0.1298 CTP + 0.2557 L-Glutamine + 0.2097 L-Serine + 0.000223 TPP + 0.003008 Cu2+ + 0.1493 L-Methionine + 0.1401 UTP + 0.004512 Ca2+ + 0.05523 L-Tryptophan + 0.18 L-Phenylalanine + 0.134 L-Tyrosine + 3.1e-05 Malonyl-CoA + 9.8e-05 Succinyl-CoA + 0.08899 L-Cysteine + 0.000223 Tetrahydrofolate + 0.004512 Cl- + 0.4378 L-Leucine + 0.02481 dATP + 0.03327 Putrescine + 0.0921 L-Histidine + 0.000223 5-10-Methylenetetrahydrofolate + 0.2148 L-Proline + 0.2342 L-Asparagine + 0.003008 Co2+ + 0.4119 L-Valine + 0.2465 L-Threonine + 0.000223 10-Formyltetrahydrofolate + 0.000223 Chorismate + 0.000223 Riboflavin + 0.02561 dGTP + 0.007519 Mg + 0.006744 Spermidine + 0.2823 L-Isoleucine + 0.000223 5-Methyltetrahydrofolate + 0.02561 dCTP + 0.02481 TTP + 0.000223 Siroheme + 5.5e-05 Bactoprenyl diphosphate + 0.006767 Fe2+ + 0.006767 fe3 + 0.001345 two linked disacharide tripeptide murein units (uncrosslinked, middle of chain) + 0.000605 two disacharide linked murein units, tripeptide crosslinked tetrapeptide (A2pm->D-ala) (middle of chain) + 0.005381 two linked disacharide tetrapeptide murein units (uncrosslinked, middle of chain) + 0.005448 two disacharide linked murein units, tetrapeptide corsslinked tetrapeptide (A2pm->D-ala) (middle of chain) + 0.000673 three disacharide linked murein units (tetrapeptide crosslinked tetrapeptide (A2pm->D-ala) & tetrapeptide corsslinked tetrapeptide (A2pm->D-ala)) (middle of chain) → 59.81 ADP + 58.8062 Phosphate + 0.7498 PPi + 59.81 H+ + Biomass | cytosol | - | - | -
ATP:D-fructose 6-phosphotransferase | ATP + D-Fructose → ADP + D-fructose-6-phosphate | cytosol | 2.7.1.1, 2.7.1.4 | - | -
Pyrophosphate:D-fructose-6-phosphate 1-phosphotransferase | PPi + D-fructose-6-phosphate → Phosphate + H+ + D-fructose-1,6-bisphosphate | cytosol | 2.7.1.90 | - | -
CTP:D-fructose-6-phosphate 1-phosphotransferase | CTP + D-fructose-6-phosphate → CDP + D-fructose-1,6-bisphosphate | cytosol | 2.7.1.11 | - | -
CTP:pyruvate O2-phosphotransferase | Phosphoenolpyruvate + CDP → Pyruvate + CTP | cytosol | 2.7.1.40 | - | -
Cystathionine L-homocysteine-lyase (deaminating) | H2O + Cystathionine ⇌ NH3 + Pyruvate + Homocysteine | cytosol | 4.4.1.8 | - | -
2-Acetolactate pyruvate-lyase (carboxylating) | TPP + ALCTT ⇌ Pyruvate + 2-Hydroxyethyl-ThPP | cytosol | 2.2.1.6 | - | -
rxn05938 | CoA + Pyruvate + Oxidizedferredoxin → CO2 + Acetyl-CoA + H+ + Reducedferredoxin | cytosol | 1.2.7.1 | - | -
Enoyl-CoA hydratase/aldolase | H2O + 4-Coumaroyl-CoA ⇌ Acetyl-CoA + p-Hydroxybenzaldehyde | cytosol | - | - | -
4-hydroxybenzoyl-CoA formation | H2O + NAD + CoA + 4-Coumaroyl-CoA ⇌ NADH + Acetyl-CoA + H+ + 4-hydroxybenoyl-CoA | cytosol | - | - | -
4-hydroxybenzoate formation | H2O + 4-hydroxybenoyl-CoA ⇌ CoA + H+ + 4-Hydroxybenzoate | cytosol | - | - | -
4-hydroxy-benzyl-alcohol dehydrogenase | NAD + 4-Hydroxy-benzylalcohol ⇌ NADH + H+ + p-Hydroxybenzaldehyde | cytosol | - | - | -
2-oxobutanoate:ferredoxin 2-oxidoreductase (CoA-propionylating) | CoA + 2-Oxobutyrate + Oxidizedferredoxin ⇌ CO2 + H+ + Propionyl-CoA + Reducedferredoxin | cytosol | 1.2.7.1, 1.2.7.2 | - | -
PDH2 | CoA + Pyruvate + FMN + H+ → CO2 + Acetyl-CoA + FMNH2 | cytosol | 1.2.7.1 | - | -
TMDSf | 5-10-Methylenetetrahydrofolate + dUMP + FMNH2 ⇌ FMN + Tetrahydrofolate + dTMP | cytosol | 2.1.1.45 | - | -
glycine-cleavage system (lipoamide) irreversible, mitochondrial | Tetrahydrofolate + S-aminomethyldihydrolipoamide ⇌ NH3 + 5-10-Methylenetetrahydrofolate + Dihydrolipoamide | cytosol | 2.1.2.10 | - | -
Hypothetical enzyme | H2O + Pyruvate + Glyceraldehyde3-phosphate → Phosphate + CO2 + 1-Deoxy-D-xylulose | cytosol | - | - | -
thiazole synthesis from xylulose | L-Tyrosine + L-Cysteine + 1-Deoxy-D-xylulose → H2O + CO2 + NH3 + Pyruvate + 2 H+ + 4-Methyl-5--2-hydroxyethyl-thiazole + 4-Hydroxy-benzylalcohol | cytosol | - | - | -
rxn90004 | Pyruvate + dCTP ⇌ Phosphoenolpyruvate + dCDP | cytosol | 2.7.1.40 | - | -
UTP:pyruvate O2-phosphotransferase | UDP + Phosphoenolpyruvate → Pyruvate + UTP | cytosol | 2.7.1.40 | - | -
rxn90005 | Pyruvate + TTP ⇌ Phosphoenolpyruvate + dTDP | cytosol | 2.7.1.40 | - | -
ITP:pyruvate O2-phosphotransferase | Phosphoenolpyruvate + IDP → Pyruvate + ITP | cytosol | 2.7.1.40 | - | -
ITP:D-fructose-6-phosphate 1-phosphotransferase | ITP + D-fructose-6-phosphate → IDP + D-fructose-1,6-bisphosphate | cytosol | 2.7.1.11 | - | -
adentylate kinase (ITP) | AMP + ITP ⇌ ADP + IDP | cytosol | 2.7.4.3 | - | -
ITP:Sedoheptulose 7-phosphate 1-phosphotransferase | ITP + Sedoheptulose7-phosphate → IDP + Sedoheptulose 1,7-bisphosphate | cytosol | 2.7.1.11 | - | -
UTP:D-fructose-6-phosphate 1-phosphotransferase | UTP + D-fructose-6-phosphate → UDP + D-fructose-1,6-bisphosphate | cytosol | 2.7.1.11 | - | -
UTP:Sedoheptulose 7-phosphate 1-phosphotransferase | UTP + Sedoheptulose7-phosphate → UDP + Sedoheptulose 1,7-bisphosphate | cytosol | 2.7.1.11 | - | -
UDP-N-acetylglucosamine diphosphorylase | UTP + N-Acetyl-D-glucosamine1-phosphate ⇌ PPi + UDP-N-acetyl-D-galactosamine | cytosol | 2.7.7.23 | - | -
mevalonate kinase (utp) | UTP + Mevalonic acid → UDP + 5-phosphomevalonate | cytosol | 2.7.1.36 | - | -
(S)-2-Aceto-2-hydroxybutanoate pyruvate-lyase (carboxylating) | 2-Oxobutyrate + 2-Hydroxyethyl-ThPP → TPP + 2-Aceto-2-hydroxybutanoate | cytosol | 2.2.1.6 | - | -
D-xylulose-5-phosphate:thiamin diphosphate | TPP + D-Xylulose5-phosphate ⇌ Glyceraldehyde3-phosphate + 2-(1,2-Dihydroxyethyl)-TPP | cytosol | 2.2.1.1, 2.2.1.3 | - | -
D-Sedoheptulose-7-phosphate:thiamin diphosphate | TPP + Sedoheptulose7-phosphate ⇌ ribose-5-phosphate + 2-(1,2-Dihydroxyethyl)-TPP | cytosol | 2.2.1.1 | - | -
CTP:Sedoheptulose 7-phosphate 1-phosphotransferase | CTP + Sedoheptulose7-phosphate → CDP + Sedoheptulose 1,7-bisphosphate | cytosol | 2.7.1.11 | - | -
ribonucleoside-triphosphate reductase (CTP) (flavodoxin) | CTP + flavodoxin (reduced) ⇌ H2O + dCTP + flavodoxin (oxidized) | cytosol | - | - | -
flavodoxin reductase (NADPH) | NADPH + H+ + flavodoxin (oxidized) ⇌ NADP + flavodoxin (reduced) | cytosol | 1.18.1.2 | - | -
ribonucleoside-triphosphate reductase (ATP) (flavodoxin) | ATP + flavodoxin (reduced) ⇌ H2O + dATP + flavodoxin (oxidized) | cytosol | - | - | -
rxn90003 | H+ + dATP + 3-Phosphoglycerate ⇌ dADP + 1,3-Bisphospho-D-glycerate | cytosol | 2.7.2.3 | - | -
rxn90002 | H+ + 3-Phosphoglycerate + dGTP ⇌ 1,3-Bisphospho-D-glycerate + dGDP | cytosol | 2.7.2.3 | - | -
phosphopantothenate-cysteine ligase | CTP + L-Cysteine + 4-phosphopantothenate → Phosphate + H+ + CDP + (R)-4'-Phosphopantothenoyl-L-cysteine | cytosol | 6.3.2.5 | - | -
D-Glucose-6-phosphate ketol-isomerase | D-glucose-6-phosphate ⇌ D-fructose-6-phosphate | cytosol | 5.3.1.9 | - | -
Succinyl-CoA:glycine C-succinyl-transferase(decarboxylating) | Glycine + Succinyl-CoA ⇌ CoA + 2-Amino-3-oxoadipate | cytosol | 2.3.1.37 | - | -
Succinyl-CoA:glycine C-succinyl-transferase(decarboxylating) | H+ + 2-Amino-3-oxoadipate → CO2 + 5-Aminolevulinate | cytosol | 2.3.1.37 | - | -
6-Phospho-beta-D-glucosyl-(1,4)-D-gluxose glucohydrolase | H2O + cellobiose 6-phoshate → D-Glucose + D-glucose-6-phosphate | cytosol | 3.2.1.86 | - | -
Amylomaltase (maltohexaose) | Maltose + Maltohexaose ⇌ D-Glucose + Maltoheptaose | cytosol | 2.4.1.25 | - | -
Glucokinase | ATP + D-Glucose → ADP + beta-D-Glucose 6-phosphate | cytosol | 2.7.1.2 | - | -
beta-glucosidase (methyl-alpha-D-glucoside) | H2O + alpha-Methyl-D-glucoside ⇌ D-Glucose + Methanol | cytosol | 3.2.1.21 | - | -
beta-glucosidase | H2O + beta-Methylglucoside ⇌ D-Glucose + Methanol | cytosol | 3.2.1.21 | - | -
Protein-L-glutamate-O4-methyl-ester acylhydrolase | H2O + Protein glutamate methyl ester ⇌ H+ + Methanol + Protein glutamate | cytosol | 3.1.1.61 | - | -
S-Adenosyl-L-methionine:protein-L-glutamate O-methyltransferase | S-Adenosyl-L-methionine + Protein glutamate → S-Adenosyl-homocysteine + Protein glutamate methyl ester | cytosol | 2.1.1.80 | - | -
S-(5-deoxy-D-ribos-5-yl)-L-homocysteine homocysteine-lyase | H2O + S-Ribosylhomocysteine → D-Ribose + Homocysteine | cytosol | 4.4.1.21 | - | -
10-Formyltetrahydrofolate:L-glutamate ligase (ADP-forming) | ATP + L-Glutamate + 10-Formyltetrahydrofolate → ADP + Phosphate + H+ + 10-Formyl-THF-L-glutamate | cytosol | 6.3.2.12, 6.3.2.17 | - | -
10-Formyltetrahydrofolyl L-glutamate:L-glutamate gamma-ligase | ATP + L-Glutamate + 10-Formyl-THF-L-glutamate → ADP + Phosphate + H+ + 10-Formyl-THF-polyglutamate | cytosol | 6.3.2.17 | - | -
Lactose 6-phosphate galactohydrolase | H2O + Lactose-6-phosphate → Phosphate + H+ + LACT | cytosol | 3.2.1.23 | - | -
Lactose galactohydrolase | H2O + LACT → D-Glucose + Galactose | cytosol | 3.2.1.108, 3.2.1.23 | - | -
butanoate:NAD+ delta2-oxidoreductase | NADH + H+ + 2-Butenoate → NAD + Butyrate | cytosol | 1.3.1.31 | - | -
3-Hydroxy-2-methylpropanoate:NAD+ oxidoreductase | NADH + H+ + 3-Oxo-2-methylpropanoate → NAD + 3-Hydroxyisobutyrate | cytosol | 1.1.1.31, 1.1.1.35 | - | -
Purine nucleoside:orthophosphate ribosyltransferase | Phosphate + H+ + Nebularine ⇌ Purine + Ribose 1-phosphate | cytosol | 2.4.2.1 | - | -
D-O-Phosphoserine phosphohydrolase | H2O + D-O-Phosphoserine → Phosphate + H+ + D-Serine | cytosol | 3.1.3.3 | - | -
Galactosylglycerol galactohydrolase | H2O + Galactosylglycerol → Glycerol + Galactose | cytosol | 3.2.1.23 | - | -
(S,S)-Butane-2,3-diol:NAD+ oxidoreductase | NAD + (S,S)-2,3-Butanediol ⇌ NADH + H+ + (S)-Acetoin | cytosol | 1.1.1.76 | - | -
N-Acetylmuramoyl-Ala amidohydrolase | H2O + N-Acetylmuramoyl-Ala ⇌ L-Alanine + N-Acetyl-D-muramoate | cytosol | 3.5.1.28 | - | -
N-Acetylmuramoyl-Ala amidohydrolase | H2O + N-Acetylmuramoyl-Ala ⇌ L-Alanine + N-Acetylmuramate | cytosol | 3.5.1.28 | - | -
ATP:L-methione S-adenosyltransferase | H2O + ATP + Selenomethionine ⇌ Phosphate + PPi + Se-Adenosylselenomethionine | cytosol | 2.5.1.6 | - | -
dTDP-6-deoxy-L-mannose:NADP+ 4-oxidoreductase | NADPH + H+ + GDP-4-oxo-L-rhamnose → NADP + GDP-L-rhamnose | cytosol | 1.1.1.133 | - | -
rxn03282 | NAD + 5beta-Cholestane-3alpha,7alpha,26-triol ⇌ NADH + H+ + 3alpha,7alpha-Dihydroxy-5beta-cholestan-26-al | cytosol | 1.1.1.1 | - | -
3alpha,7alpha-Dihydroxy-5beta-cholestan-26-al:NAD+ oxidoreductase | H2O + NAD + 3alpha,7alpha-Dihydroxy-5beta-cholestan-26-al → NADH + 2 H+ + 3alpha,7alpha-Dihydroxy-5beta-cholestanate | cytosol | 1.2.1.3 | - | -
Undecaprenyl-diphospho-N-acetylmuramoyl-(N-acetylglucosamine)- | ATP + NH3 + Undecaprenyl-diphospho-N-acetylmuramoyl-(N-acetylglucosamine)-L-alanyl-D-glutamyl-L-lysyl-D-alanyl-D-alanine → ADP + Phosphate + H+ + Undecaprenyl-diphospho-N-acetylmuramoyl-(N-acetylglucosamine)-L-alanyl-D-glutaminyl-L-lysyl-D-alanyl-D-alanine | cytosol | 6.3.1.2 | - | -
Undecaprenyl-diphospho-N-acetylmuramoyl-(N-acetylglucosamine)- | ATP + NH3 + Undecaprenyl-diphospho-N-acetylmuramoyl--N-acetylglucosamine-L-ala-D-glu-meso-2-6-diaminopimeloyl-D-ala-D-ala → ADP + Phosphate + H+ + Undecaprenyl-diphospho-N-acetylmuramoyl-(N-acetylglucosamine)-L-alanyl-D-glutaminyl-meso-2,6-diaminopimeloyl-D-alanyl-D-alanine | cytosol | 6.3.1.2 | - | -
Gal-beta1->3GalNAc-beta1->4Gal-beta1->4Glc-beta1->1'Cer | H2O + GA1 → Galactose + GA2 | cytosol | 3.2.1.23 | - | -
rxn03548 | trans-3-Chloro-2-propene-1-ol → 2 H+ + 3-Chloroallyl aldehyde | cytosol | 1.1.1.1 | - | -
rxn03549 | cis-3-Chloro-2-propene-1-ol → 2 H+ + 3-Chloroallyl aldehyde | cytosol | 1.1.1.1 | - | -
L-iditol:NAD+ 2-oxidoreductase | NADH + H+ + L-Sorbose → NAD + L-Iditol | cytosol | 1.1.1.14 | - | -
di-trans,poly-cis-decaprenyl-diphosphate:isopentenyl-diphosphate | Isopentenyldiphosphate + all trans Decaprenyl diphosphate → PPi + Bactoprenyl diphosphate | cytosol | 2.5.1.31 | - | -
murein polymerizing transglycosylase 2 (three linked units) | Undecaprenyl-diphospho-N-acetylmuramoyl--N-acetylglucosamine-L-ala-D-glu-meso-2-6-diaminopimeloyl-D-ala-D-ala + two linked disacharide pentapeptide murein units (uncrosslinked, middle of chain) ⇌ Bactoprenyl diphosphate + three linked disacharide pentapeptide murein units (uncrosslinked, middle of chain) | cytosol | - | - | -
murein crosslinking transpeptidase 1A:(A2pm->D-ala) (periplasm) | three linked disacharide pentapeptide murein units (uncrosslinked, middle of chain) ⇌ 2 D-Alanine + three disacharide linked murein units (pentapeptide crosslinked tetrapeptide (A2pm->D-ala) tetrapeptide corsslinked tetrapeptide (A2pm->D-ala)) (middle of chain) | cytosol | - | - | -
murein D,D-carboxypeptidase (murein5px4p) (periplasm) | H2O + two disacharide linked murein units, pentapeptide crosslinked tetrapeptide (A2pm->D-ala) (middle of chain) ⇌ D-Alanine + two disacharide linked murein units, tetrapeptide corsslinked tetrapeptide (A2pm->D-ala) (middle of chain) | cytosol | 3.4.16.4 | - | -
murein D,D-carboxypeptidase (murein5px4px4p) (periplasm) | H2O + three disacharide linked murein units (pentapeptide crosslinked tetrapeptide (A2pm->D-ala) tetrapeptide corsslinked tetrapeptide (A2pm->D-ala)) (middle of chain) ⇌ D-Alanine + three disacharide linked murein units (tetrapeptide crosslinked tetrapeptide (A2pm->D-ala) & tetrapeptide corsslinked tetrapeptide (A2pm->D-ala)) (middle of chain) | cytosol | 3.4.16.4 | - | -
murein D,D-carboxypeptidase (murein5p5p) (periplasm) | H2O + two linked disacharide pentapeptide murein units (uncrosslinked, middle of chain) ⇌ D-Alanine + two linked disacharide pentapeptide and tetrapeptide murein units (uncrosslinked, middle of chain) | cytosol | 3.4.16.4 | - | -
murein D,D-carboxypeptidase (murein5p4p) (periplasm) | H2O + two linked disacharide pentapeptide and tetrapeptide murein units (uncrosslinked, middle of chain) ⇌ D-Alanine + two linked disacharide tetrapeptide murein units (uncrosslinked, middle of chain) | cytosol | 3.4.16.4 | - | -
murein D,D-carboxypeptidase (murein5p3p) (periplasm) | H2O + two linked disacharide pentapeptide and tripeptide murein units (uncrosslinked, middle of chain) ⇌ D-Alanine + two linked disacharide tetrapeptide and tripeptide murein units (uncrosslinked, middle of chain) | cytosol | 3.4.16.4 | - | -
murein L,D-carboxypeptidase (murein4p3p) (periplasm) | H2O + two linked disacharide tetrapeptide and tripeptide murein units (uncrosslinked, middle of chain) ⇌ D-Alanine + two linked disacharide tripeptide murein units (uncrosslinked, middle of chain) | cytosol | 3.4.17.13 | - | -
D-alanine-poly(phosphoribitol) ligase | 45 ATP + 45 D-Alanine + Prenol-45n teichoic acid → 45 PPi + 45 AMP + Prenol-45n teichoic acid-alanine substituted | cytosol | 6.1.1.13 | - | -
murein D,D-endopeptidase (murein5px4p) (periplasm) | H2O + two disacharide linked murein units, pentapeptide crosslinked tetrapeptide (A2pm->D-ala) (middle of chain) ⇌ two linked disacharide pentapeptide and tetrapeptide murein units (uncrosslinked, middle of chain) | cytosol | - | - | -
5'-ribonucleotide phosphohydrolase | H2O + 5'-Ribonucleotide → Phosphate + H+ + Ribonucleoside | cytosol | 3.1.3.5 | - | -
FACOAL140(ISO) | ATP + CoA + H+ + fa1 → PPi + AMP + fa1coa | cytosol | 6.2.1.3 | - | -
isotetradecanoyl-1-acylglycerol-3-phosphate O-acyltransferase | fa1coa + 1-isotetradecanoyl-sn-glycerol 3-phosphate → CoA + 1,2-diisotetradecanoyl-sn-glycerol 3-phosphate | cytosol | 2.3.1.51 | - | -
FACOAL150(anteiso) | ATP + CoA + H+ + fa4 → PPi + AMP + fa4coa | cytosol | 6.2.1.3 | - | -
anteisopentadecanoyl-1-acylglycerol-3-phosphate O-acyltransferase | fa4coa + 1-anteisopentadecanoyl-sn-glycerol 3-phosphate → CoA + 1,2-dianteisopentadecanoyl-sn-glycerol 3-phosphate | cytosol | 2.3.1.51 | - | -
FACOAL150(ISO) | ATP + CoA + H+ + fa3 → PPi + AMP + fa3coa | cytosol | 6.2.1.3 | - | -
isopentadecanoyl-1-acylglycerol-3-phosphate O-acyltransferase | fa3coa + 1-isopentadecanoyl-sn-glycerol 3-phosphate → CoA + 1,2-diisopentadecanoyl-sn-glycerol 3-phosphate | cytosol | 2.3.1.51 | - | -
FACOAL160(ISO) | ATP + CoA + H+ + fa6 → PPi + AMP + fa6coa | cytosol | 6.2.1.3 | - | -
isohexadecanoyl-1-acylglycerol-3-phosphate O-acyltransferase | fa6coa + 1-isohexadecanoyl-sn-glycerol 3-phosphate → CoA + 1,2-diisohexadecanoyl-sn-glycerol 3-phosphate | cytosol | 2.3.1.51 | - | -
FACOAL170(anteiso) | ATP + CoA + H+ + fa12 → PPi + AMP + fa12coa | cytosol | 6.2.1.3 | - | -
anteisoheptadecanoyl-1-acylglycerol-3-phosphate O-acyltransferase | fa12coa + 1-anteisoheptadecanoyl-sn-glycerol 3-phosphate → CoA + 1,2-dianteisoheptadecanoyl-sn-glycerol 3-phosphate | cytosol | 2.3.1.51 | - | -
FACOAL170(ISO) | ATP + CoA + H+ + fa11 → PPi + AMP + fa11coa | cytosol | 6.2.1.3 | - | -
isoheptadecanoyl-1-acylglycerol-3-phosphate O-acyltransferase | fa11coa + 1-isoheptadecanoyl-sn-glycerol 3-phosphate → CoA + 1,2-diisoheptadecanoyl-sn-glycerol 3-phosphate | cytosol | 2.3.1.51 | - | -
Reduced ferredoxin:H+ oxidoreductase | 2 Oxidizedferredoxin + H2 → 2 H+ + 2 Reducedferredoxin | cytosol | 1.12.7.2 | - | -
Chloride:hydrogen-peroxide oxidoreductase | H2O2 + 2 Cl- + 2 RH ⇌ 2 H2O + 2 RCl | cytosol | 1.11.1.10 | - | -
Secondary_alcohol:NAD+ oxidoreductase | NADH + H+ + Ketone → NAD + Secondary alcohol | cytosol | 1.1.1.1 | - | -
NADH:ubiquinone oxidoreductase | NADH + H+ + Q → NAD + QH2 | cytosol | 1.6.5.3 | - | -
ATP:N-acyl-D-mannosamine 6-phosphotransferase | ATP + N-Acyl-D-mannosamine → ADP + N-Acyl-D-mannosamine 6-phosphate | cytosol | 2.7.1.60 | - | -
tRNA-uridine uracilmutase | tRNA uridine → tRNA pseudouridine | cytosol | 5.4.99.12 | - | -
tRNA-guanine:queuine tRNA-ribosyltransferase | Base Q + tRNA guanine → H+ + Guanine + tRNA queuine | cytosol | 2.4.2.29 | - | -
(S)-2-haloacid halidohydrolase | H2O + (S)-2-Haloacid ⇌ 2 H+ + Halide + (R)-2-Hydroxyacid | cytosol | 3.8.1.2, 3.8.1.10 | - | -
biotin-carboxyl-carrier-protein:carbon-dioxide ligase (ADP-forming) | ATP + H2CO3 + Holo-[carboxylase] ⇌ ADP + Phosphate + H+ + Carboxybiotin-carboxyl-carrier protein | cytosol | 6.3.4.14 | - | -